MapMan bin: External stimuli response > pathogen > pattern-triggered immunity (PTI) network
Species: Beta vulgaris
Database: MapMan bin assignment (PLAZA 5.0)
Identifier: 26.9.1
Parent bin: External stimuli response > pathogen
Child terms with annotated genes: External stimuli response > pathogen > pattern-triggered immunity (PTI) network > bacterial elicitor response (11); External stimuli response > pathogen > pattern-triggered immunity (PTI) network > fungal elicitor response (9); External stimuli response > pathogen > pattern-triggered immunity (PTI) network > nematode elicitor response (1)

External stimuli response > pathogen > pattern-triggered immunity (PTI) network > bacterial elicitor response (11):
EL10Ac1g01705, EL10Ac1g01986, EL10Ac1g02251, EL10Ac1g02252, EL10Ac1g02253, EL10Ac5g11592, EL10Ac7g16026, EL10Ac7g16027, EL10Ac7g16559, EL10Ac8g19758, EL10Ac9g21275

External stimuli response > pathogen > pattern-triggered immunity (PTI) network > fungal elicitor response (9):
EL10Ac2g03823, EL10Ac5g11856, EL10Ac3g06551, EL10Ac9g21269, EL10Ac2g03528, EL10Ac5g11857, EL10Ac6g13561, EL10Ac7g17034, EL10Ac7g17744

External stimuli response > pathogen > pattern-triggered immunity (PTI) network > nematode elicitor response (1):
EL10Ac5g11076
